1-deoxy-D-xylulose 5-phosphate biosynthesis in Acinetobacter baumannii

Class: Metabolic intermediate biosynthesis. Proteins placed by automatic annotation (unreviewed entries).

Sub-pathway: 1-deoxy-D-xylulose 5-phosphate from D-glyceraldehyde 3-phosphate and pyruvate
Step 1 of 1: 1-deoxy-D-xylulose-5-phosphate synthase (EC 2.2.1.7). Genes: dxs (ABUW_0379, A0A0D5YD42)
  D-glyceraldehyde 3-phosphate + pyruvate + H(+) = 1-deoxy-D-xylulose 5-phosphate + CO2 [RHEA:12605]
